Pentose and glucuronate interconversions - Aggregatibacter aphrophilus W10433
KEGG pathway aaz00040
Organism: Aggregatibacter aphrophilus W10433 (Prokaryotes > Bacteria > other Gammaproteobacteria > Aggregatibacter)
Genes are placed on KEGG's reference pathway by orthology. The organism may not use every step.
Class: Metabolism > Carbohydrate metabolism

[Reactions]
* UDP-glucose <=> UDP-glucuronate. UDP-glucose + H2O + 2 NAD+ <=> UDP-glucuronate + 2 NADH + 2 H+ (R00286, EC 1.1.1.22). Catalysed by UDPglucose 6-dehydrogenase: ADJ80_11150.
* D-Glucose 1-phosphate => UDP-glucose. UTP + D-Glucose 1-phosphate <=> Diphosphate + UDP-glucose (R00289, EC 2.7.7.9). Catalysed by UTP--glucose-1-phosphate uridylyltransferase: ADJ80_01680.
* D-Ribulose 5-phosphate <=> D-Xylulose 5-phosphate (R01529, EC 5.1.3.1). Catalysed by ribulose-phosphate 3-epimerase: ADJ80_02375.
* D-Arabinose <=> D-Ribulose (R01577, EC 5.3.1.3). Catalysed by L-fucose/D-arabinose isomerase: fucI (ADJ80_04685).
* D-Ribulose => D-Ribulose 1-phosphate. ATP + D-Ribulose <=> ADP + D-Ribulose 1-phosphate (R12695, EC 2.7.1.51). Catalysed by L-fuculokinase: ADJ80_04680.
* D-Ribulose 1-phosphate <=> Glycerone phosphate + Glycolaldehyde (R12696, EC 4.1.2.17). Catalysed by L-fuculose-phosphate aldolase: ADJ80_04670.
